L-rhamnose degradation III in Roseitalea porphyridii
Subsystem of Roseitalea-porphyridii (paromita98/RECONSTRUCTION-OF-GENOME-SCALE-METABOLIC-MODEL), a genome-scale metabolic model of Roseitalea porphyridii. It holds 5 reactions.

1. L-Rhamnofuranose:NAD+ 1-oxidoreductase (rxn02770_c0), EC 1.1.1.173
   NAD + L-Rhamnofuranose ⇌ H+ + NADH + L-Rhamno-1,4-lactone  (cytosol)

2. L-rhamno-1,4-lactone lactonohydrolase (rxn02675_c0), EC 3.1.1.65
   H2O + L-Rhamno-1,4-lactone ⇌ H+ + L-Rhamnonate  (cytosol)

3. L-Rhamnonate hydro-lyase (rxn02676_c0), EC 4.2.1.90
   L-Rhamnonate → H2O + 2-Dehydro-3-deoxy-L-rhamnonate  (cytosol)

4. L-fucose:NAD+ 1-oxidoreductase (rxn14044_c0), EC 1.1.1.173
   NAD + L-Fucose ⇌ H+ + NADH + L-Fucono-1,5-lactone  (cytosol)

5. L-fuconolactone hydrolase (rxn90010_c0), EC 3.1.1.65
   H2O + L-Fucono-1,5-lactone → H+ + L-Fuconate  (cytosol)